# Phf20l1
Organism: Rattus norvegicus (translated from human by orthology)
Evidence: text mining, prediction, high-throughput screens or automatic expansion of pathway diagrams; not curated as such by hand
Identifier: A0A8I6A3M7

Text-mined or predicted regulation:
- Transcription factors without a cited paper, each regulates transcription of Phf20l1: A0A8I5ZMQ8, Ets1, Gata2, Hnf4a, Tfap2c [PAZAR, DoRothEA confidence D]; Fos [HOCOMOCO, PAZAR, DoRothEA confidence C]